Malonyl-CoA biosynthesis in Okeania hirsuta

Class: Lipid metabolism. Proteins placed by automatic annotation (unreviewed entries).

Sub-pathway: malonyl-CoA from acetyl-CoA
Step 1 of 1: biotin carboxylase (EC 6.3.4.14). Genes: accC (D5R40_25340, A0A3N6QA36)
  N(6)-biotinyl-L-lysyl-[protein] + hydrogencarbonate + ATP = N(6)-carboxybiotinyl-L-lysyl-[protein] + ADP + phosphate + H(+) [RHEA:13501]
Step 1 of 1: acetyl-CoA carboxytransferase (EC 2.1.3.15). Genes: accA (D5R40_26625, A0A3N6MQK9), accD (D5R40_14205, A0A3N6PA53)
  N(6)-carboxybiotinyl-L-lysyl-[protein] + acetyl-CoA = N(6)-biotinyl-L-lysyl-[protein] + malonyl-CoA [RHEA:54728]
